Organism: Marinomonas fungiae. Proteins placed by automatic annotation (unreviewed entries).

Sub-pathway: menaquinol from 1,4-dihydroxy-2-naphthoate
Step 2 of 2: demethylmenaquinone methyltransferase (EC 2.1.1.163); 2-methoxy-6-polyprenyl-1,4-benzoquinol methylase (EC 2.1.1.201). Genes: ubiE (Ga0061065_10243, A0A0K6II14)
  a 2-demethylmenaquinol + S-adenosyl-L-methionine = a menaquinol + S-adenosyl-L-homocysteine + H(+) [RHEA:42640]
  a 2-methoxy-6-(all-trans-polyprenyl)benzene-1,4-diol + S-adenosyl-L-methionine = a 5-methoxy-2-methyl-3-(all-trans-polyprenyl)benzene-1,4-diol + S-adenosyl-L-homocysteine + H(+) [RHEA:28286]

Not placed at a step:
Other members. Genes: Ga0061065_10610 (A0A0K6ILL1)

Pathway: menaquinone biosynthesis (quinol/quinone metabolism) in Marinomonas fungiae.
